Vesicle trafficking > post-Golgi trafficking > vesicle tethering > RAB-GTPase membrane association
Physcomitrium patens, MapMan bin assignment (PLAZA 5.0)

Identifier: 22.3.4.4
Parent bin: Vesicle trafficking > post-Golgi trafficking > vesicle tethering
Child terms with annotated genes: Vesicle trafficking > post-Golgi trafficking > vesicle tethering > RAB-GTPase membrane association > RAB-GTPase geranylgeranyltransferase (RGT) complex (4); Vesicle trafficking > post-Golgi trafficking > vesicle tethering > RAB-GTPase membrane association > RAB-GTPase GDP-dissociation inhibitor (RAB-GDI) (4); Vesicle trafficking > post-Golgi trafficking > vesicle tethering > RAB-GTPase membrane association > RAB-GDI displacement factor (GDF) activities (8)

Vesicle trafficking > post-Golgi trafficking > vesicle tethering > RAB-GTPase membrane association > RAB-GTPase geranylgeranyltransferase (RGT) complex (4):
- LOC112277810 (geranylgeranyl transferase type-2 subunit beta 1)
- LOC112289436 (geranylgeranyl transferase type-2 subunit alpha 1)
- LOC112289906 (rab escort protein 1)
- LOC112291779 (geranylgeranyl transferase type-2 subunit beta 1)

Vesicle trafficking > post-Golgi trafficking > vesicle tethering > RAB-GTPase membrane association > RAB-GTPase GDP-dissociation inhibitor (RAB-GDI) (4):
LOC112272715, LOC112274516, LOC112274546, LOC112274659

Vesicle trafficking > post-Golgi trafficking > vesicle tethering > RAB-GTPase membrane association > RAB-GDI displacement factor (GDF) activities (8):
LOC112291536, LOC112290992, LOC112279332, LOC112289226, LOC112286455, LOC112279210, LOC112290775, LOC112288040
